One subsystem of 2850322.3 (emmamglass/ProbioticsAndWomensHealth), a genome-scale metabolic model of Diplocloster modestus: 35 reactions and 27 genes.
The model file names no subsystems; reactions are grouped by the subsystem or pathway that their identifiers have in BiGG, VMH, KEGG or MetaCyc, so a group may be only a fragment of its pathway.
The model names genes by KEGG entries, such as bgm:CAL15_20670. These are probably homologs, not this organism's own genes.

1. Acyl-Coenzyme A Ligase, EC 6.2.1.3
   Palmitate + ATP + CoA -> Palmitoyl-CoA + PPi + AMP + H+  (cytosol)
   Genes: bgm:CAL15_20670 or bpro:PMF13cell1_04210 or cdy:F3K33_18190 or fgo:C4N16_05650 or sro:Sros_6823 or ele:Elen_2879 or bli:BL01325

2. (3R)-3-Hydroxypalmitoyl-[acyl-carrier-protein]:NADP+ oxidoreductase, EC 1.1.1.100, 2.3.1.85, 2.3.1.86
   R-3-hydroxypalmitoyl-acyl-carrierprotein- + NADP + 2 H+ <-> 3-oxohexadecanoyl-acp + NADPH  (cytosol)
   Genes: dwd:DSCW_59060 or bhan:CGC63_10800 or awo:Awo_c13310 or ftr:NE061598_06615 or dwd:DSCW_59070 or bprs:CK3_19210 or cbol:CGC65_09745 or bwh:A9C19_16915 or dth:DICTH_0308 or ock:EXM22_00360

3. 3-oxoacyl-[acyl-carrier-protein] synthase, EC 2.3.1.179, 2.3.1.180, 2.3.1.41
   Myristoyl-ACP + Malonyl-acyl-carrierprotein- <-> CO2 + 3-oxohexadecanoyl-acp + ACP  (cytosol)
   Genes: bpro:PMF13cell1_04755

4. 3-oxo-hexanoyl-[acyl-carrier protein] synthase, EC 2.3.1.179, 2.3.1.180, 2.3.1.41
   Malonyl-acyl-carrierprotein- + Butyryl-ACP <-> CO2 + 3-Oxohexanoyl-[acp] + ACP  (cytosol)
   Genes: bpro:PMF13cell1_04755

5. 3-Hydroxyhexanoyl-[Acyl-Carrier Protein] Reductase, EC 1.1.1.100, 2.3.1.85, 2.3.1.86
   D-3-Hydroxyhexanoyl-[acp] + NADP <-> 3-Oxohexanoyl-[acp] + NADPH  (cytosol)
   Genes: dwd:DSCW_59060 or bhan:CGC63_10800 or awo:Awo_c13310 or ftr:NE061598_06615 or dwd:DSCW_59070 or bprs:CK3_19210 or cbol:CGC65_09745 or bwh:A9C19_16915 or dth:DICTH_0308 or ock:EXM22_00360

6. 3-oxo-decanoyl-[acyl-carrier protein] synthase, EC 2.3.1.179, 2.3.1.180, 2.3.1.41
   Octanoyl-ACP + Malonyl-acyl-carrierprotein- <-> CO2 + 3-oxodecanoyl-acp + ACP  (cytosol)
   Genes: bpro:PMF13cell1_04755

7. (3R)-3-Hydroxydecanoyl-[acyl-carrier-protein]:NADP+ oxidoreductase, EC 1.1.1.100, 2.3.1.85, 2.3.1.86
   (R)-3-Hydroxydecanoyl-[acyl-carrier protein] + NADP <-> 3-oxodecanoyl-acp + NADPH + H+  (cytosol)
   Genes: dwd:DSCW_59060 or bhan:CGC63_10800 or awo:Awo_c13310 or ftr:NE061598_06615 or dwd:DSCW_59070 or bprs:CK3_19210 or cbol:CGC65_09745 or bwh:A9C19_16915 or dth:DICTH_0308 or ock:EXM22_00360

8. Beta-Ketoacyl-Acp Synthetase, EC 2.3.1.179, 2.3.1.180, 2.3.1.41
   Dodecanoyl-ACP + Malonyl-acyl-carrierprotein- <-> CO2 + 3-oxotetradecanoyl-acp + ACP  (cytosol)
   Genes: bpro:PMF13cell1_04755

9. 3-Oxo-Meristoyl-[Acyl-Carrier Protein] Reductase, EC 1.1.1.100, 2.3.1.85, 2.3.1.86
   HMA + NADP <-> 3-oxotetradecanoyl-acp + NADPH  (cytosol)
   Genes: dwd:DSCW_59060 or bhan:CGC63_10800 or awo:Awo_c13310 or ftr:NE061598_06615 or dwd:DSCW_59070 or bprs:CK3_19210 or cbol:CGC65_09745 or bwh:A9C19_16915 or dth:DICTH_0308 or ock:EXM22_00360

10. 3-oxo-octanoyl-[acyl-carrier protein] synthase, EC 2.3.1.179, 2.3.1.180, 2.3.1.41
   H+ + Hexanoyl-ACP + Malonyl-acyl-carrierprotein- <-> CO2 + 3-oxooctanoyl-acp + ACP  (cytosol)
   Genes: bpro:PMF13cell1_04755

11. (3R)-3-Hydroxyoctanoyl-[acyl-carrier-protein]:NADP+ oxidoreductase, EC 1.1.1.100, 2.3.1.85, 2.3.1.86
   (R)-3-Hydroxyoctanoyl-[acyl-carrier protein] + NADP <-> 3-oxooctanoyl-acp + NADPH + H+  (cytosol)
   Genes: dwd:DSCW_59060 or bhan:CGC63_10800 or awo:Awo_c13310 or ftr:NE061598_06615 or dwd:DSCW_59070 or bprs:CK3_19210 or cbol:CGC65_09745 or bwh:A9C19_16915 or dth:DICTH_0308 or ock:EXM22_00360

12. Acetoacetyl-[Acyl-Carrier Protein] Synthase, EC 2.3.1.179, 2.3.1.180, 2.3.1.41
   Acetyl-ACP + Malonyl-acyl-carrierprotein- <-> CO2 + Acetoacetyl-ACP + ACP  (cytosol)
   Genes: bpro:PMF13cell1_04755

13. (3R)-3-Hydroxybutanoyl-[acyl-carrier protein]:NADP+ oxidoreductase, EC 1.1.1.100, 2.3.1.85, 2.3.1.86
   (R)-3-Hydroxybutanoyl-[acyl-carrier protein] + NADP <-> Acetoacetyl-ACP + NADPH  (cytosol)
   Genes: dwd:DSCW_59060 or bhan:CGC63_10800 or awo:Awo_c13310 or ftr:NE061598_06615 or dwd:DSCW_59070 or bprs:CK3_19210 or cbol:CGC65_09745 or bwh:A9C19_16915 or dth:DICTH_0308 or ock:EXM22_00360

14. 3-oxo-dodecanoyl-[acyl-carrier protein] synthase, EC 2.3.1.179, 2.3.1.180, 2.3.1.41
   Decanoyl-ACP + Malonyl-acyl-carrierprotein- <-> CO2 + 3-oxododecanoyl-acp + ACP  (cytosol)
   Genes: bpro:PMF13cell1_04755

15. 3-Oxo-Dodecanoyl-[Acyl-Carrier Protein] Reductase, EC 1.1.1.100, 2.3.1.85, 2.3.1.86
   D-3-Hydroxydodecanoyl-[acp] + NADP <-> 3-oxododecanoyl-acp + NADPH  (cytosol)
   Genes: dwd:DSCW_59060 or bhan:CGC63_10800 or awo:Awo_c13310 or ftr:NE061598_06615 or dwd:DSCW_59070 or bprs:CK3_19210 or cbol:CGC65_09745 or bwh:A9C19_16915 or dth:DICTH_0308 or ock:EXM22_00360

16. 3-Oxoacyl-[Acyl-Carrier-Protein] Synthase Homolog, EC 2.3.1.-, 2.3.1.179, 2.3.1.41
   H+ + hexadecanoyl-acp + Malonyl-acyl-carrierprotein- <-> 3-Oxostearoyl-[acp] + CO2 + ACP  (cytosol)
   Genes: bpro:PMF13cell1_04755

17. FabD, EC 2.3.1.39, 2.3.1.85, 2.3.1.86
   H+ + Malonyl-CoA + ACP <-> CoA + Malonyl-acyl-carrierprotein-  (cytosol)
   Genes: bpro:PMF13cell1_04757

18. Fatty-Acyl-Acp Hydrolase (N-C8:0), EC 3.1.2.-, 3.1.2.14
   H2O + Octanoyl-ACP <-> octanoate + H+ + ACP  (cytosol)
   Genes: rob:CK5_35000

19. Fatty-Acyl-Acp Hydrolase (N-C10:0), EC 3.1.2.-, 3.1.2.14
   H2O + Decanoyl-ACP <-> Decanoate + H+ + ACP  (cytosol)
   Genes: rob:CK5_35000

20. 3.1.2.21-RXN, EC 3.1.2.14
   H2O + Dodecanoyl-ACP <-> ddca + H+ + ACP  (cytosol)
   Genes: rob:CK5_35000

21. 2enoyl-acp reductase (c4:0), EC 1.3.1.9, 2.3.1.86
   Butyryl-ACP + NAD <-> But-2-enoyl-[acyl-carrier protein] + NADH + 2 H+  (cytosol)
   Genes: cbol:CGC65_00385

22. Crotonoyl-[Acyl-Carrier-Protein] Hydratase, EC 4.2.1.58
   (R)-3-Hydroxybutanoyl-[acyl-carrier protein] <-> H2O + But-2-enoyl-[acyl-carrier protein]  (cytosol)
   Genes: bprl:CL2_05930

23. C-acyltransferase(decarboxylating, oxoacyl- and enoyl-reducing), EC 1.3.1.9, 2.3.1.86
   Myristoyl-ACP + NAD <-> (2E)-Tetradecenoyl-[acp] + NADH + 2 H+  (cytosol)
   Genes: cbol:CGC65_00385

24. Fatty-Acid Synthase, EC 2.3.1.85, 2.3.1.86, 4.2.1.59
   HMA <-> H2O + (2E)-Tetradecenoyl-[acp]  (cytosol)
   Genes: bprl:CL2_05930

25. Trans Dodec-2-Enoyl-[Acp] Reductase, EC 1.3.1.9, 2.3.1.86
   Dodecanoyl-ACP + NAD <-> (2E)-Dodecenoyl-[acp] + NADH + 2 H+  (cytosol)
   Genes: cbol:CGC65_00385

26. Fatty-Acid Synthase, EC 2.3.1.85, 2.3.1.86, 4.2.1.58
   D-3-Hydroxydodecanoyl-[acp] <-> H2O + (2E)-Dodecenoyl-[acp]  (cytosol)
   Genes: bprl:CL2_05930

27. 2enoyl-acp reductase (c16:0), EC 1.3.1.9, 2.3.1.86
   hexadecanoyl-acp + NAD <-> (2E)-Hexadecenoyl-[acp] + NADH + H+  (cytosol)
   Genes: cbol:CGC65_00385

28. Fatty-Acid Synthase, EC 2.3.1.85, 2.3.1.86, 4.2.1.61
   2 H+ + R-3-hydroxypalmitoyl-acyl-carrierprotein- <-> H2O + (2E)-Hexadecenoyl-[acp]  (cytosol)
   Genes: bprl:CL2_05930

29. Trans Oct-2-Enoyl-[Acp] Reductase, EC 1.3.1.9, 2.3.1.86
   Octanoyl-ACP + NAD <-> (2E)-Octenoyl-[acp] + NADH + H+  (cytosol)
   Genes: cbol:CGC65_00385

30. Fatty-Acid Synthase, EC 2.3.1.85, 2.3.1.86, 4.2.1.58
   (R)-3-Hydroxyoctanoyl-[acyl-carrier protein] <-> H2O + (2E)-Octenoyl-[acp]  (cytosol)
   Genes: bprl:CL2_05930

31. 2enoyl-acp reductase (c10:0), EC 1.3.1.9, 2.3.1.86
   Decanoyl-ACP + NAD <-> (2E)-Decenoyl-[acp] + NADH + 2 H+  (cytosol)
   Genes: cbol:CGC65_00385

32. Fatty-Acid Synthase, EC 2.3.1.85, 2.3.1.86, 4.2.1.58
   (R)-3-Hydroxydecanoyl-[acyl-carrier protein] <-> H2O + H+ + (2E)-Decenoyl-[acp]  (cytosol)
   Genes: bprl:CL2_05930

33. Trans Hex-2-Enoyl-[Acp]-Reductase, EC 1.3.1.9, 2.3.1.86
   Hexanoyl-ACP + NAD <-> (2E)-Hexenoyl-[acp] + NADH + H+  (cytosol)
   Genes: cbol:CGC65_00385

34. Fatty-Acid Synthase, EC 2.3.1.85, 2.3.1.86, 4.2.1.58
   D-3-Hydroxyhexanoyl-[acp] <-> H2O + (2E)-Hexenoyl-[acp]  (cytosol)
   Genes: bprl:CL2_05930

35. ACCOACr, EC 6.4.1.2
   ATP + Acetyl-CoA + H2CO3 -> Malonyl-CoA + ADP + Phosphate + H+  (cytosol)
   Genes: bpro:PMF13cell1_04752 or bsol:FSW04_25055 or lfr:LC40_0226 or pth:PTH_1190 or bhan:CGC63_10790

Subsystem: Fatty acid biosynthesis